Organism: Mesorhizobium sangaii. Proteins placed by automatic annotation (unreviewed entries).

Sub-pathway: UDP from UMP (UMPK route)
Step 1 of 1: UMP kinase (EC 2.7.4.22). Genes: pyrH (HNQ71_003825, A0A841PBX7)
  UMP + ATP = UDP + ADP [RHEA:24400]

Sub-pathway: CTP from UDP
Step 2 of 2: CTP synthase (glutamine hydrolyzing) (EC 6.3.4.2). Genes: pyrG (HNQ71_003854, A0A841PKE8)
  UTP + L-glutamine + ATP + H2O = CTP + L-glutamate + ADP + phosphate + 2 H(+) [RHEA:26426]
  L-glutamine + H2O = L-glutamate + NH4(+) [RHEA:15889]
  UTP + NH4(+) + ATP = CTP + ADP + phosphate + 2 H(+) [RHEA:16597]

Pathway: CTP biosynthesis via de novo pathway (pyrimidine metabolism) in Mesorhizobium sangaii.
